PWY1ZNC-1 in Roseitalea porphyridii
Subsystem of Roseitalea-porphyridii (paromita98/RECONSTRUCTION-OF-GENOME-SCALE-METABOLIC-MODEL), a genome-scale metabolic model of Roseitalea porphyridii. It holds 7 reactions and 3 genes.

reaction | equation | compartment | EC | gene rule | PMID
ATP:sulfate adenylyltransferase | ATP + Sulfate <-> PPi + APS | cytosol | 2.7.7.4 | NZ_CP036532_1_1078015_1078902 and NZ_CP036532_1_1078905_1080290 | -
ATP:adenylylsulfate 3'-phosphotransferase | ATP + APS -> H+ + ADP + 3-phosphoadenylylsulfate | cytosol | 2.7.1.25 | NZ_CP036532_1_1078914_1080806 | -
adenosine 3',5'-bisphosphate,sulfite:oxidized-thioredoxin oxidoreductase (3'-phosphoadenosine-5'-phosphosulfate -forming) | 3-phosphoadenylylsulfate + trdrd -> H+ + Adenosine 3-5-bisphosphate + Sulfite + trdox | cytosol | 1.8.4.8 | - | -
sulphite reductase | 6 H+ + Sulfite + 6 Reducedferredoxin -> 3 H2O + H2S + 6 Oxidizedferredoxin | cytosol | 1.8.7.1 | - | -
phosphoadenylyl-sulfate reductase (glutaredoxin) | 3-phosphoadenylylsulfate + glutaredoxin (reduced) -> H+ + Adenosine 3-5-bisphosphate + Sulfite + glutaredoxin (oxidized) | cytosol | 1.8.4.8 | - | -
ATP:selenate adenylyltransferase | ATP + Selenate -> PPi + H+ + Adenylylselenate | cytosol | 2.7.7.4 | NZ_CP036532_1_1078015_1078902 and NZ_CP036532_1_1078905_1080290 | -
ATP:adenylylsulfate 3'-phosphotransferase | ATP + Adenylylselenate -> H+ + ADP + 3'-Phosphoadenylylselenate | cytosol | 2.7.1.25 | NZ_CP036532_1_1078914_1080806 | -

Genes: NZ_CP036532_1_1078914_1080806, NZ_CP036532_1_1078015_1078902, NZ_CP036532_1_1078905_1080290